Redox Metabolism in Sporosarcina psychrophila DSM 6497
Subsystem of EMBL GEMs Sporosarcina psychrophila DSM 6497, a genome-scale metabolic model of Sporosarcina psychrophila DSM 6497. It holds 3 reactions and 1 gene.
The model file names no subsystems; reactions are grouped by the subsystem or pathway that their identifiers have in BiGG, VMH, KEGG or MetaCyc, so a group may be only a fragment of its pathway.

- Formaldehyde + H2O + NAD+ -> Formate + 2 H+ + NADH in the cytosol. Aldehyde dehydrogenase  formaldehyde  NAD (EC 1.2.1.46), encoded by WP_067214061.1.
- NADP+ + 2 Mycothiol (reduced) <-> H+ + NADPH + Mycothiol (oxidized - dimer) in the cytosol. MYCTR, no gene assigned.
- Oxidized glutathione + 2 Mycothiol (reduced) <-> 2 Reduced glutathione + Mycothiol (oxidized - dimer) in the cytosol. MYCTR2, no gene assigned.